# Teichoic acid biosynthesis - Escherichia ruysiae
KEGG pathway eruy00552
Organism: Escherichia ruysiae (Prokaryotes > Bacteria > Enterobacteria > Escherichia)
The steps and any description are KEGG's general ones. This genome's genes are matched to them by orthology.
Class: Metabolism > Glycan biosynthesis and metabolism

Teichoic acids (TAs) are a class of cell surface glycopolymers found in the cell wall of Gram-positive bacteria. They are anionic polymers consisting of glycerol phosphate (GroP) or ribitol phosphate (RboP) repeat units linked by phosphodiester bonds. There are two types of teichoic acids: wall teichoic acid (WTA), which is attached to peptidoglycan by a disaccharide linkage unit, and lipoteichoic acid (LTA), which is attached to the plasma membrane by the Glc-DAG anchor. The repat units of both WTA and LTA may further be modified by glycosyl residues and/or D-alanine esters, generating structural variations.

Reactions
* di-trans,poly-cis-Undecaprenyl diphosphate => di-trans,poly-cis-Undecaprenyl phosphate. di-trans,poly-cis-Undecaprenyl diphosphate + H2O <=> di-trans,poly-cis-Undecaprenyl phosphate + Orthophosphate (R05627, EC 3.6.1.27). Catalysed by undecaprenyl-diphosphatase: bacA (OSH18_16320); undecaprenyl-diphosphatase: ybjG (OSH18_05490).
* UDP-N-acetyl-D-glucosamine + di-trans,poly-cis-Undecaprenyl phosphate => N-Acetyl-alpha-D-glucosaminyl-diphospho-ditrans,octacis-undecaprenol. UDP-N-acetyl-D-glucosamine + di-trans,poly-cis-Undecaprenyl phosphate <=> N-Acetyl-alpha-D-glucosaminyl-diphospho-ditrans,octacis-undecaprenol + UMP (R12859, EC 2.7.8.33). Catalysed by UDP-GlcNAc:undecaprenyl-phosphate/decaprenyl-phosphate GlcNAc-1-phosphate transferase: wecA (OSH18_12700).
